Organism: Achromobacter agilis. Proteins placed by automatic annotation (unreviewed entries).

Member: D-alanine--D-alanine ligase (EC 6.3.2.4). Genes: ddlB (AGI3411_01487, A0A446C8B0)
  2 D-alanine + ATP = D-alanyl-D-alanine + ADP + phosphate + H(+) [RHEA:11224]
Member: UDP-N-acetylmuramate dehydrogenase (EC 1.3.1.98). Genes: murB (AGI3411_01234, A0A446C701)
  UDP-N-acetyl-alpha-D-muramate + NADP(+) = UDP-N-acetyl-3-O-(1-carboxyvinyl)-alpha-D-glucosamine + NADPH + H(+) [RHEA:12248]
Member: glutamate racemase (EC 5.1.1.3). Genes: murI (AGI3411_04882, A0A446CT02)
  L-glutamate = D-glutamate [RHEA:12813]
Member: UDP-N-acetylmuramoyl-L-alanine--D-glutamate ligase (EC 6.3.2.9). Genes: murD (AGI3411_01491, A0A446C8A7)
  UDP-N-acetyl-alpha-D-muramoyl-L-alanine + D-glutamate + ATP = UDP-N-acetyl-alpha-D-muramoyl-L-alanyl-D-glutamate + ADP + phosphate + H(+) [RHEA:16429]
Member: UDP-N-acetylglucosamine 1-carboxyvinyltransferase (EC 2.5.1.7). Genes: murA_2 (AGI3411_05255, A0A446CUT9)
  phosphoenolpyruvate + UDP-N-acetyl-alpha-D-glucosamine = UDP-N-acetyl-3-O-(1-carboxyvinyl)-alpha-D-glucosamine + phosphate [RHEA:18681]
Member: UDP-N-acetylmuramate--L-alanine ligase (EC 6.3.2.8). Genes: murC (AGI3411_01488, A0A446C8A4)
  UDP-N-acetyl-alpha-D-muramate + L-alanine + ATP = UDP-N-acetyl-alpha-D-muramoyl-L-alanine + ADP + phosphate + H(+) [RHEA:23372]
Member: UDP-N-acetylmuramoyl-L-alanyl-D-glutamate--2,6-diaminopimelate ligase (EC 6.3.2.13); UDP-N-acetylmuramoyl-tripeptide--D-alanyl-D-alanine ligase (EC 6.3.2.10). Genes: murE (AGI3411_01493, A0A446C8I9)
  UDP-N-acetyl-alpha-D-muramoyl-L-alanyl-D-glutamate + meso-2,6-diaminopimelate + ATP = UDP-N-acetyl-alpha-D-muramoyl-L-alanyl-gamma-D-glutamyl-meso-2,6-diaminopimelate + ADP + phosphate + H(+) [RHEA:23676]
  D-alanyl-D-alanine + UDP-N-acetyl-alpha-D-muramoyl-L-alanyl-gamma-D-glutamyl-meso-2,6-diaminopimelate + ATP = UDP-N-acetyl-alpha-D-muramoyl-L-alanyl-gamma-D-glutamyl-meso-2,6-diaminopimeloyl-D-alanyl-D-alanine + ADP + phosphate + H(+) [RHEA:28374]
Member: peptidoglycan glycosyltransferase (EC 2.4.99.28). Genes: mrdB (AGI3411_00173, A0A446C2F6), mrcA_1 (AGI3411_00339, A0A446C2S2), pbpC (AGI3411_00686, A0A446C4N2), ftsW (AGI3411_01490, A0A446C8R8), mrcA_2 (AGI3411_04120, A0A446CN15), mtgA (AGI3411_04568, A0A446CQW6)
  [GlcNAc-(1->4)-Mur2Ac(oyl-L-Ala-gamma-D-Glu-L-Lys-D-Ala-D-Ala)](n)-di-trans,octa-cis-undecaprenyl diphosphate + beta-D-GlcNAc-(1->4)-Mur2Ac(oyl-L-Ala-gamma-D-Glu-L-Lys-D-Ala-D-Ala)-di-trans,octa-cis-undecaprenyl diphosphate = [GlcNAc-(1->4)-Mur2Ac(oyl-L-Ala-gamma-D-Glu-L-Lys-D-Ala-D-Ala)](n+1)-di-trans,octa-cis-undecaprenyl diphosphate + di-trans,octa-cis-undecaprenyl diphosphate + H(+) [RHEA:23708]
Member: phospho-N-acetylmuramoyl-pentapeptide-transferase (EC 2.7.8.13). Genes: mraY (AGI3411_01492, A0A446C8P1)
  UDP-N-acetyl-alpha-D-muramoyl-L-alanyl-gamma-D-glutamyl-meso-2,6-diaminopimeloyl-D-alanyl-D-alanine + di-trans,octa-cis-undecaprenyl phosphate = di-trans,octa-cis-undecaprenyl diphospho-N-acetyl-alpha-D-muramoyl-L-alanyl-D-glutamyl-meso-2,6-diaminopimeloyl-D-alanyl-D-alanine + UMP [RHEA:28386]
Member: undecaprenyldiphospho-muramoylpentapeptide beta-N-acetylglucosaminyltransferase (EC 2.4.1.227). Genes: murG (AGI3411_01489, A0A446C8J9)
  di-trans,octa-cis-undecaprenyl diphospho-N-acetyl-alpha-D-muramoyl-L-alanyl-D-glutamyl-meso-2,6-diaminopimeloyl-D-alanyl-D-alanine + UDP-N-acetyl-alpha-D-glucosamine = di-trans,octa-cis-undecaprenyl diphospho-[N-acetyl-alpha-D-glucosaminyl-(1->4)]-N-acetyl-alpha-D-muramoyl-L-alanyl-D-glutamyl-meso-2,6-diaminopimeloyl-D-alanyl-D-alanine + UDP + H(+) [RHEA:31227]
Other members. Genes: mrdA (AGI3411_00174, A0A446C2G3), dacC_1 (AGI3411_00275, A0A446C2K0), murJ_1 (AGI3411_00703, A0A446C4Q9), penA (AGI3411_01494, A0A446C8H1), dacC_2 (AGI3411_01795, A0A446CAW4)

Pathway: peptidoglycan biosynthesis (cell wall biogenesis) in Achromobacter agilis.
